Mrpl46
Organism: Rattus norvegicus (translated from human by orthology)
Evidence: text mining, prediction, high-throughput screens or automatic expansion of pathway diagrams; not curated as such by hand
Identifier: Q5RK00
Protein name: Large ribosomal subunit protein mL46

Text-mined or predicted regulation:
Transcription factors without a cited paper, each regulates transcription of Mrpl46: Ep300 [ENCODE-proximal]